A KEGG organism pathway
Organism: Micropterus salmoides (largemouth bass) (Eukaryotes > Animals > Fishes > other Teleostei)
The steps and any description are KEGG's general ones. This genome's genes are matched to them by orthology.

Reaction sequence 1 (genes listed for only part of it)
1) 4-Hydroxybenzoate + all-trans-Polyprenyl diphosphate => 4-Hydroxy-3-polyprenylbenzoate. all-trans-Polyprenyl diphosphate + 4-Hydroxybenzoate <=> 4-Hydroxy-3-polyprenylbenzoate + Diphosphate (R05000, EC 2.5.1.39). Catalysed by 4-hydroxybenzoate polyprenyltransferase: coq2 (119891931).
2) 4-Hydroxy-3-polyprenylbenzoate => 3,4-Dihydroxy-5-polyprenylbenzoate. 4-Hydroxy-3-polyprenylbenzoate + 2 Reduced [2Fe-2S] ferredoxin + Oxygen + 2 H+ <=> 3,4-Dihydroxy-5-polyprenylbenzoate + 2 Oxidized [2Fe-2S] ferredoxin + H2O (R08770, EC 1.14.15.45). Catalysed by 4-hydroxy-3-polyprenylbenzoate 5-hydroxylase / 2-methoxy-6-polyprenylphenol 4-hydroxylase: coq6 (119910219).
3) 3,4-Dihydroxy-5-polyprenylbenzoate => 3-Methoxy-4-hydroxy-5-polyprenylbenzoate. 3,4-Dihydroxy-5-polyprenylbenzoate + S-Adenosyl-L-methionine <=> 3-Methoxy-4-hydroxy-5-polyprenylbenzoate + S-Adenosyl-L-homocysteine (R08771, EC 2.1.1.114). Catalysed by polyprenyldihydroxybenzoate methyltransferase / 3-demethylubiquinol 3-O-methyltransferase: coq3 (119898031).
4) 3-Methoxy-4-hydroxy-5-polyprenylbenzoate => 2-Polyprenyl-6-methoxyphenol. 3-Methoxy-4-hydroxy-5-polyprenylbenzoate <=> 2-Polyprenyl-6-methoxyphenol + CO2 (R08772, EC 4.1.1.130). Catalysed by 4-hydroxy-3-methoxy-5-polyprenylbenzoate decarboxylase: coq4 (119914705).
5) 2-Polyprenyl-6-methoxyphenol => 2-Methoxy-6-all-trans-polyprenyl-1,4-benzoquinol. 2-Polyprenyl-6-methoxyphenol + 2 Reduced [2Fe-2S] ferredoxin + Oxygen + 2 H+ <=> 2-Methoxy-6-all-trans-polyprenyl-1,4-benzoquinol + 2 Oxidized [2Fe-2S] ferredoxin + H2O (R13426, EC 1.14.15.46). Catalysed by 4-hydroxy-3-polyprenylbenzoate 5-hydroxylase / 2-methoxy-6-polyprenylphenol 4-hydroxylase: coq6.
6) 2-Methoxy-6-all-trans-polyprenyl-1,4-benzoquinol => 5-Methoxy-2-methyl-3-(all-trans-polyprenyl)benzene-1,4-diol. S-Adenosyl-L-methionine + 2-Methoxy-6-all-trans-polyprenyl-1,4-benzoquinol <=> S-Adenosyl-L-homocysteine + 5-Methoxy-2-methyl-3-(all-trans-polyprenyl)benzene-1,4-diol (R09737, EC 2.1.1.201). Catalysed by 2-methoxy-6-polyprenyl-1,4-benzoquinol methylase: coq5 (119891343).
7) 5-Methoxy-2-methyl-3-(all-trans-polyprenyl)benzene-1,4-diol <=> 2-Polyprenyl-3-methyl-6-methoxy-1,4-benzoquinone. Reaction R13456. No gene is listed for this step.
8) 2-Polyprenyl-3-methyl-6-methoxy-1,4-benzoquinone => 2-Polyprenyl-3-methyl-5-hydroxy-6-methoxy-1,4-benzoquinone. 2-Polyprenyl-3-methyl-6-methoxy-1,4-benzoquinone + NADH + Oxygen <=> 2-Polyprenyl-3-methyl-5-hydroxy-6-methoxy-1,4-benzoquinone + NAD+ + H2O (R13408, EC 1.14.13.253). Catalysed by 3-demethoxyubiquinone 3-hydroxylase (NADH): coq7 (119899615).
9) 2-Polyprenyl-3-methyl-5-hydroxy-6-methoxy-1,4-benzoquinone <=> Ubiquinone. 2-Polyprenyl-3-methyl-5-hydroxy-6-methoxy-1,4-benzoquinone + S-Adenosyl-L-methionine <=> Ubiquinone + S-Adenosyl-L-homocysteine (R08781, EC 2.1.1.64). Catalysed by polyprenyldihydroxybenzoate methyltransferase / 3-demethylubiquinol 3-O-methyltransferase: coq3.

Further reactions
5-Methoxy-2-methyl-3-(all-trans-polyprenyl)benzene-1,4-diol => 3-Demethylubiquinol. 5-Methoxy-2-methyl-3-(all-trans-polyprenyl)benzene-1,4-diol + Reduced acceptor + Oxygen <=> 3-Demethylubiquinol + Acceptor + H2O (R12067, EC 1.14.99.60). Catalysed by 3-demethoxyubiquinol 3-hydroxylase: coq7.
Phylloquinol => Vitamin K1 epoxide. Gla protein + Vitamin K1 epoxide + H2O <=> Gla protein precursor + Phylloquinol + CO2 + Oxygen (R05144, EC 4.1.1.90). Catalysed by vitamin K-dependent gamma-carboxylase: ggcx (119914441).
Vitamin K1 epoxide => Phylloquinone. Phylloquinone + Oxidized dithiothreitol + H2O <=> Vitamin K1 epoxide + Dithiothreitol (R03511, EC 1.17.4.4). Catalysed by vitamin-K-epoxide reductase (warfarin-sensitive): vkorc1l1 (119894921), vkorc1 (119915941).
Phylloquinone => Phylloquinol. Phylloquinone + NADH + H+ <=> Phylloquinol + NAD+ (R03816, EC 1.6.5.2). Catalysed by NAD(P)H dehydrogenase (quinone): nqo1 (119890310), 119904178, 119904181, 119904182.
Links 2-Polyprenyl-3-methyl-6-methoxy-1,4-benzoquinone and 2-Polyprenyl-3-methyl-5-hydroxy-6-methoxy-1,4-benzoquinone. 2-Polyprenyl-3-methyl-6-methoxy-1,4-benzoquinone + Reduced acceptor + Oxygen <=> 2-Polyprenyl-3-methyl-5-hydroxy-6-methoxy-1,4-benzoquinone + Acceptor + H2O (R08775, EC 1.14.13.-). Catalysed by 3-demethoxyubiquinol 3-hydroxylase: coq7.
Menaquinol => 2,3-Epoxymenaquinone. 2,3-Epoxymenaquinone + Gla protein + H2O <=> Menaquinol + Gla protein precursor + CO2 + Oxygen (R09991, EC 4.1.1.90). Catalysed by vitamin K-dependent gamma-carboxylase: ggcx.
2,3-Epoxymenaquinone => Menaquinone. 2,3-Epoxymenaquinone + Dithiothreitol <=> Menaquinone + Oxidized dithiothreitol + H2O (R09992, EC 1.17.4.4). Catalysed by vitamin-K-epoxide reductase (warfarin-sensitive): vkorc1l1, vkorc1.
Menaquinone => Menaquinol. Menaquinone + H+ + NADH <=> Menaquinol + NAD+ (R02964, EC 1.6.5.2). Catalysed by NAD(P)H dehydrogenase (quinone): nqo1, 119904178, 119904181, 119904182.
L-Tyrosine => 3-(4-Hydroxyphenyl)pyruvate. L-Tyrosine + 2-Oxoglutarate <=> 3-(4-Hydroxyphenyl)pyruvate + L-Glutamate (R00734, EC 2.6.1.5). Catalysed by tyrosine aminotransferase: tat (119893226).
3-(4-Hydroxyphenyl)pyruvate => Homogentisate. 3-(4-Hydroxyphenyl)pyruvate + Oxygen <=> Homogentisate + CO2 (R02521, EC 1.13.11.27). Catalysed by 4-hydroxyphenylpyruvate dioxygenase: hpdb (119892439), hpda (119895910).
2-Hexaprenyl-3-methyl-5-hydroxy-6-methoxy-1,4-benzoquinone => Ubiquinone. 2-Hexaprenyl-3-methyl-5-hydroxy-6-methoxy-1,4-benzoquinone + S-Adenosyl-L-methionine <=> Ubiquinone-6 + S-Adenosyl-L-homocysteine (R02175, EC 2.1.1.64). Catalysed by polyprenyldihydroxybenzoate methyltransferase / 3-demethylubiquinol 3-O-methyltransferase: coq3.
S-Adenosyl-L-methionine + 3-Demethylubiquinone-9 <=> S-Adenosyl-L-homocysteine + Ubiquinone-9 (R07235, EC 2.1.1.64). Catalysed by polyprenyldihydroxybenzoate methyltransferase / 3-demethylubiquinol 3-O-methyltransferase: coq3.
2-Polyprenyl-6-methoxyphenol + Oxygen <=> 2-Polyprenyl-6-methoxy-1,4-benzoquinone + H2O (R08773, EC 1.14.13.-). Catalysed by 4-hydroxy-3-polyprenylbenzoate 5-hydroxylase / 2-methoxy-6-polyprenylphenol 4-hydroxylase: coq6.
2-Polyprenyl-6-methoxy-1,4-benzoquinone + S-Adenosyl-L-methionine <=> 2-Polyprenyl-3-methyl-6-methoxy-1,4-benzoquinone + S-Adenosyl-L-homocysteine (R08774). Catalysed by 2-methoxy-6-polyprenyl-1,4-benzoquinol methylase: coq5.

Name of this pathway: Ubiquinone and other terpenoid-quinone biosynthesis - Micropterus salmoides (largemouth bass)
KEGG pathway msam00130
Class: Metabolism > Metabolism of cofactors and vitamins

Ubiquinone (UQ), also called coenzyme Q, and plastoquinone (PQ) are electron carriers in oxidative phosphorylation and photosynthesis, respectively. The quinoid nucleus of ubiquinone is derived from the shikimate pathway; 4-hydroxybenzoate is directly formed from chorismate in bacteria, while it can be formed from either chorismate or tyrosine in yeast. The following biosynthesis of terpenoid moiety involves reactions of prenylation, decarboxylation, and three hydroxylations alternating with three methylations. The order of these reactions are somewhat different between bacteria and yeast. Phylloquinone (vitamin K1), menaquinone (vitamin K2), and tocopherol (vitamin E) are fat-soluble vitamins. Phylloquinone is a compound present in all photosynthetic plants serving as a cofactor for photosystem I-mediated electron transport. Menaquinone is an obligatory component of the electron-transfer pathway in bacteria.

Modules complete in this genome
Ubiquinone biosynthesis, eukaryotes, 4-hydroxybenzoate + polyprenyl-PP => ubiquinone (M00128)
